Pathway: Pentose phosphate pathway - Bacteroidales bacterium CF
KEGG pathway bacc00030
Organism: Bacteroidales bacterium CF (Prokaryotes > Bacteria > Bacteroidota > unclassified Bacteroidales)
Derived from the reference map by orthology, which does not show that the pathway is active here.
Class: Metabolism > Carbohydrate metabolism

[Pentose phosphate pathway (Pentose phosphate cycle) (module M00004, complete in this genome)]
Step 1: beta-D-Glucose 6-phosphate => D-Glucono-1,5-lactone 6-phosphate. beta-D-Glucose 6-phosphate + NADP+ <=> D-Glucono-1,5-lactone 6-phosphate + NADPH + H+ (R02736, EC 1.1.1.363, 1.1.1.49). Catalysed by glucose-6-phosphate 1-dehydrogenase: zwf (BRDCF_p924). Alternatively: beta-D-Glucose 6-phosphate + NAD+ <=> D-Glucono-1,5-lactone 6-phosphate + NADH + H+ (R10907, EC 1.1.1.363). Catalysed by glucose-6-phosphate 1-dehydrogenase: zwf.
Step 2: D-Glucono-1,5-lactone 6-phosphate => 6-Phospho-D-gluconate. D-Glucono-1,5-lactone 6-phosphate + H2O <=> 6-Phospho-D-gluconate (R02035, EC 3.1.1.31). Catalysed by 6-phosphogluconolactonase: pgl (BRDCF_p925).
Step 3: 6-Phospho-D-gluconate => D-Ribulose 5-phosphate. 6-Phospho-D-gluconate + NADP+ <=> D-Ribulose 5-phosphate + CO2 + NADPH + H+ (R01528, EC 1.1.1.44). Catalysed by 6-phosphogluconate dehydrogenase: gnd (BRDCF_p923). Alternatively: 6-Phospho-D-gluconate + NAD+ <=> D-Ribulose 5-phosphate + CO2 + NADH + H+ (R10221, EC 1.1.1.343). Catalysed by 6-phosphogluconate dehydrogenase: gnd.
Step 4: D-Ribulose 5-phosphate <=> D-Xylulose 5-phosphate (R01529, EC 5.1.3.1). Catalysed by ribulose-phosphate 3-epimerase: rpe (BRDCF_p1385).
Step 5: From the product of step 3: D-Ribulose 5-phosphate <=> D-Ribose 5-phosphate. D-Ribose 5-phosphate <=> D-Ribulose 5-phosphate (R01056, EC 5.3.1.6). Catalysed by ribose 5-phosphate isomerase B: rpiB (BRDCF_p496).
Step 6: D-Ribose 5-phosphate + D-Xylulose 5-phosphate <=> Sedoheptulose 7-phosphate + D-Glyceraldehyde 3-phosphate. Sedoheptulose 7-phosphate + D-Glyceraldehyde 3-phosphate <=> D-Ribose 5-phosphate + D-Xylulose 5-phosphate (R01641, EC 2.2.1.1). Catalysed by transketolase: dxs (BRDCF_p74), tktA (BRDCF_p75).
Step 7: Sedoheptulose 7-phosphate + D-Glyceraldehyde 3-phosphate <=> D-Erythrose 4-phosphate + D-Fructose 6-phosphate (R08575, EC 2.2.1.2). Catalysed by transaldolase: tal (BRDCF_p1511).
Step 8: D-Erythrose 4-phosphate + D-Xylulose 5-phosphate <=> D-Fructose 6-phosphate + D-Glyceraldehyde 3-phosphate. D-Fructose 6-phosphate + D-Glyceraldehyde 3-phosphate <=> D-Erythrose 4-phosphate + D-Xylulose 5-phosphate (R01067, EC 2.2.1.1). Catalysed by transketolase: dxs, tktA.
Step 9: D-Fructose 6-phosphate <=> alpha-D-Glucose 6-phosphate. alpha-D-Glucose 6-phosphate <=> D-Fructose 6-phosphate (R13199, EC 5.3.1.9). Catalysed by glucose-6-phosphate isomerase: pgi (BRDCF_p919).
Step 10: alpha-D-Glucose 6-phosphate <=> beta-D-Glucose 6-phosphate (R02739, EC 5.3.1.9). Catalysed by glucose-6-phosphate isomerase: pgi.

[Formaldehyde assimilation, ribulose monophosphate pathway (module M00345, partly present)]
Step 1: D-Ribulose 5-phosphate + Formaldehyde <=> D-arabino-Hex-3-ulose 6-phosphate. Reaction R05338. No gene is listed for this step.
Step 2: D-arabino-Hex-3-ulose 6-phosphate <=> D-Fructose 6-phosphate. Reaction R05339. No gene is listed for this step.
Step 3: D-Fructose 6-phosphate => D-Fructose 1,6-bisphosphate. ATP + D-Fructose 6-phosphate <=> ADP + D-Fructose 1,6-bisphosphate (R00756, EC 2.7.1.11). Catalysed by 6-phosphofructokinase 1: pfkA2 (BRDCF_p227); ATP-dependent phosphofructokinase / diphosphate-dependent phosphofructokinase: pfp (BRDCF_p1042).
Step 4: D-Fructose 1,6-bisphosphate <=> D-Glyceraldehyde 3-phosphate. D-Fructose 1,6-bisphosphate <=> Glycerone phosphate + D-Glyceraldehyde 3-phosphate (R01068, EC 4.1.2.13). Catalysed by fructose-bisphosphate aldolase, class II: fba (BRDCF_p809).

[Further reactions]
* D-Ribose 5-phosphate <=> 5-Phospho-alpha-D-ribose 1-diphosphate. ATP + D-Ribose 5-phosphate <=> AMP + 5-Phospho-alpha-D-ribose 1-diphosphate (R01049, EC 2.7.6.1). Catalysed by ribose-phosphate pyrophosphokinase: prs (BRDCF_p575).
* D-Fructose 6-phosphate <=> D-Fructose 1,6-bisphosphate. Diphosphate + D-Fructose 6-phosphate <=> Orthophosphate + D-Fructose 1,6-bisphosphate (R00764, EC 2.7.1.90). Catalysed by ATP-dependent phosphofructokinase / diphosphate-dependent phosphofructokinase: pfp.
* D-Fructose 1,6-bisphosphate => D-Fructose 6-phosphate. D-Fructose 1,6-bisphosphate + H2O <=> D-Fructose 6-phosphate + Orthophosphate (R00762, EC 3.1.3.11). Catalysed by fructose-1,6-bisphosphatase III: fbp (BRDCF_p2077).
* alpha-D-Glucose 6-phosphate <=> beta-D-Fructose 6-phosphate (R02740, EC 5.3.1.9). Catalysed by glucose-6-phosphate isomerase: pgi.
* alpha-D-Ribose 1-phosphate <=> D-Ribose 5-phosphate (R01057, EC 5.4.2.2). Catalysed by phosphoglucomutase: pgcA (BRDCF_p1169).
* 2-Deoxy-D-ribose 5-phosphate <=> D-Glyceraldehyde 3-phosphate. 2-Deoxy-D-ribose 5-phosphate <=> D-Glyceraldehyde 3-phosphate + Acetaldehyde (R01066, EC 4.1.2.4). Catalysed by deoxyribose-phosphate aldolase: deoC (BRDCF_p1335).

[Modules complete in this genome]
* Pentose phosphate pathway (Pentose phosphate cycle) (M00004)
* PRPP biosynthesis, ribose-5P => PRPP (M00005)
* Pentose phosphate pathway, oxidative phase, glucose-6P => ribulose-5P (M00006)
* Pentose phosphate pathway, non-oxidative phase, fructose-6P => ribose-5P (M00007)
